XMP biosynthesis via de novo pathway in Umboniibacter marinipuniceus

Class: Purine metabolism. Proteins placed by automatic annotation (unreviewed entries).

Sub-pathway: XMP from IMP
Step 1 of 1: IMP dehydrogenase (EC 1.1.1.205). Genes: guaB (DFR27_1817, A0A3M0A428)
  IMP + NAD(+) + H2O = XMP + NADH + H(+) [RHEA:11708]
